# Protein homeostasis > ubiquitin-proteasome system > ubiquitin-fold protein deconjugation > SUMO deconjugation > protease (SPF)

Organism: Dioscorea dumetorum
Source: MapMan bin assignment (PLAZA 5.0)

Genes assigned to this bin (1):
- DDU002G0399

Identifier: 19.2.3.2.2
Parent bin: Protein homeostasis > ubiquitin-proteasome system > ubiquitin-fold protein deconjugation > SUMO deconjugation
